One subsystem of EMBL GEMs Desulfovibrio frigidus DSM 17176, a genome-scale metabolic model of Desulfovibrio frigidus DSM 17176: 4 reactions and 4 genes.
The model file names no subsystems; reactions are grouped by the subsystem or pathway that their identifiers have in BiGG, VMH, KEGG or MetaCyc, so a group may be only a fragment of its pathway.

1. CMP deaminase, EC 3.5.4.12
   CMP + H+ + H2O => Ammonium + UMP  (cytosol)
   Genes: WP_031480843.1

2. CTP synthase  NH3, EC 6.3.4.2
   ATP + Ammonium + UTP => ADP + CTP + 2 H+ + Phosphate  (cytosol)
   Genes: WP_031478907.1

3. Nicotinamide adenine dinucleotide phosphate cyclase
   Nicotinamide adenine dinucleotide phosphate => NMN + 3',5'-cyclic adenosine monophosphate-2'-phosphate  (cytosol)
   Genes: WP_031479038.1 or WP_031482198.1

4. 3',5'-cyclic adenylate-2'-phosphate 2'-phosphatase
   H2O + 3',5'-cyclic adenosine monophosphate-2'-phosphate => CAMP + H+ + Phosphate  (cytosol)

Genes: WP_031480843.1, WP_031478907.1, WP_031479038.1, WP_031482198.1

Subsystem: Nucleotide Metabolism